Pathway: Taurine and hypotaurine metabolism - Streptococcus pasteurianus
KEGG pathway stb00430
Organism: Streptococcus pasteurianus (Prokaryotes > Bacteria > Bacilli > Streptococcus)
The steps and any description are KEGG's general ones. This genome's genes are matched to them by orthology.
Class: Metabolism > Metabolism of other amino acids

Phosphate acetyltransferase-acetate kinase pathway, acetyl-CoA => acetate (module M00579, complete in this genome):
1) Acetyl-CoA <=> Acetyl phosphate. Acetyl-CoA + Orthophosphate <=> CoA + Acetyl phosphate (R00230, EC 2.3.1.8). Catalysed by phosphate acetyltransferase: pta (SGPB_0879).
2) Acetyl phosphate <=> Acetate. ATP + Acetate <=> ADP + Acetyl phosphate (R00315, EC 2.7.2.1). Catalysed by acetate kinase: ackA (SGPB_0094).

Modules complete in this genome:
- Phosphate acetyltransferase-acetate kinase pathway, acetyl-CoA => acetate (M00579)
